Organism: Capsella rubella
Source: PlantRegMap
Method: promoter scan with the factor's binding motif, no further support

Genes with the motif in their promoter (343):
Carubv10005460m.g, Carubv10008379m.g, Carubv10004686m.g, Carubv10015526m.g, Carubv10027539m.g, Carubv10008216m.g, Carubv10012268m.g, Carubv10015347m.g, Carubv10006641m.g, Carubv10027911m.g, Carubv10025314m.g, Carubv10018911m.g, Carubv10021242m.g, Carubv10007020m.g, Carubv10027198m.g, Carubv10016439m.g, Carubv10027568m.g, Carubv10008000m.g, Carubv10005158m.g, Carubv10016207m.g, Carubv10000036m.g, Carubv10015205m.g, Carubv10018859m.g, Carubv10024634m.g, Carubv10012005m.g,
Carubv10027685m.g, Carubv10002513m.g, Carubv10003760m.g, Carubv10022253m.g, Carubv10020982m.g, Carubv10022846m.g, Carubv10013823m.g, Carubv10022157m.g, Carubv10025820m.g, Carubv10005875m.g, Carubv10000395m.g, Carubv10026657m.g, Carubv10028578m.g, Carubv10010213m.g, Carubv10006733m.g, Carubv10019403m.g, Carubv10007940m.g, Carubv10015278m.g, Carubv10003208m.g, Carubv10026589m.g, Carubv10011600m.g, Carubv10018647m.g, Carubv10025356m.g, Carubv10024740m.g, Carubv10017023m.g,
Carubv10002015m.g, Carubv10006891m.g, Carubv10028002m.g, Carubv10021843m.g, Carubv10015431m.g, Carubv10008198m.g, Carubv10011997m.g, Carubv10025058m.g, Carubv10000633m.g, Carubv10025228m.g, Carubv10027455m.g, Carubv10003079m.g, Carubv10016186m.g, Carubv10018513m.g, Carubv10022117m.g, Carubv10015472m.g, Carubv10025389m.g, Carubv10016193m.g, Carubv10014217m.g, Carubv10025440m.g, Carubv10010793m.g, Carubv10025930m.g, Carubv10003492m.g, Carubv10002817m.g, Carubv10019215m.g,
Carubv10002542m.g, Carubv10024194m.g, Carubv10015018m.g, Carubv10008443m.g, Carubv10021913m.g, Carubv10002154m.g, Carubv10023055m.g, Carubv10028361m.g, Carubv10022628m.g, Carubv10006086m.g, Carubv10012615m.g, Carubv10028667m.g, Carubv10001248m.g, Carubv10018913m.g, Carubv10006457m.g, Carubv10018098m.g, Carubv10000094m.g, Carubv10010845m.g, Carubv10002618m.g, Carubv10024581m.g, Carubv10010955m.g, Carubv10012589m.g, Carubv10019555m.g, Carubv10012453m.g, Carubv10023473m.g,
Carubv10010097m.g, Carubv10024091m.g, Carubv10006347m.g, Carubv10012969m.g, Carubv10017182m.g, Carubv10022838m.g, Carubv10008027m.g, Carubv10027922m.g, Carubv10018347m.g, Carubv10000275m.g, Carubv10012044m.g, Carubv10012388m.g, Carubv10002501m.g, Carubv10019068m.g, Carubv10028671m.g, Carubv10018461m.g, Carubv10002510m.g, Carubv10020863m.g, Carubv10024760m.g, Carubv10021726m.g, Carubv10011731m.g, Carubv10015333m.g, Carubv10007796m.g, Carubv10024529m.g, Carubv10026043m.g,
Carubv10018265m.g, Carubv10014799m.g, Carubv10006361m.g, Carubv10024910m.g, Carubv10028010m.g, Carubv10010050m.g, Carubv10007935m.g, Carubv10009865m.g, Carubv10015320m.g, Carubv10006900m.g, Carubv10019748m.g, Carubv10018669m.g, Carubv10022477m.g, Carubv10007265m.g, Carubv10019554m.g, Carubv10024419m.g, Carubv10018959m.g, Carubv10015166m.g, Carubv10020557m.g, Carubv10015893m.g, Carubv10027698m.g, Carubv10019777m.g, Carubv10027605m.g, Carubv10013680m.g, Carubv10021235m.g,
Carubv10022017m.g, Carubv10011909m.g, Carubv10019433m.g, Carubv10025803m.g, Carubv10003823m.g, Carubv10015536m.g, Carubv10026422m.g, Carubv10023041m.g, Carubv10026182m.g, Carubv10006356m.g, Carubv10000202m.g, Carubv10005188m.g, Carubv10025585m.g, Carubv10003014m.g, Carubv10026424m.g, Carubv10011791m.g, Carubv10028030m.g, Carubv10015946m.g, Carubv10002786m.g, Carubv10020230m.g, Carubv10007426m.g, Carubv10019205m.g, Carubv10000686m.g, Carubv10009769m.g, Carubv10011651m.g,
Carubv10007619m.g, Carubv10020312m.g, Carubv10004290m.g, Carubv10027962m.g, Carubv10025489m.g, Carubv10006743m.g, Carubv10010352m.g, Carubv10003328m.g, Carubv10020986m.g, Carubv10019392m.g, Carubv10007276m.g, Carubv10026878m.g, Carubv10010936m.g, Carubv10015071m.g, Carubv10027596m.g, Carubv10028117m.g, Carubv10025431m.g, Carubv10019443m.g, Carubv10019579m.g, Carubv10001379m.g, Carubv10017469m.g, Carubv10001861m.g, Carubv10017807m.g, Carubv10016380m.g, Carubv10007123m.g,
Carubv10001619m.g, Carubv10027933m.g, Carubv10016139m.g, Carubv10003781m.g, Carubv10005118m.g, Carubv10011996m.g, Carubv10024711m.g, Carubv10021846m.g, Carubv10002538m.g, Carubv10003329m.g, Carubv10009906m.g, Carubv10009086m.g, Carubv10015086m.g, Carubv10013409m.g, Carubv10012022m.g, Carubv10019340m.g, Carubv10025666m.g, Carubv10016137m.g, Carubv10015447m.g, Carubv10007966m.g, Carubv10017684m.g, Carubv10011767m.g, Carubv10000321m.g, Carubv10000097m.g, Carubv10014871m.g,
Carubv10025882m.g, Carubv10014941m.g, Carubv10021695m.g, Carubv10007361m.g, Carubv10028263m.g, Carubv10012350m.g, Carubv10024777m.g, Carubv10020263m.g, Carubv10005546m.g, Carubv10000172m.g, Carubv10018409m.g, Carubv10025661m.g, Carubv10011254m.g, Carubv10013822m.g, Carubv10014123m.g, Carubv10024454m.g, Carubv10018142m.g, Carubv10012078m.g, Carubv10025103m.g, Carubv10026252m.g, Carubv10026359m.g, Carubv10001911m.g, Carubv10018636m.g, Carubv10011825m.g, Carubv10006507m.g,
Carubv10024653m.g, Carubv10017806m.g, Carubv10007326m.g, Carubv10001260m.g, Carubv10025881m.g, Carubv10009175m.g, Carubv10021825m.g, Carubv10023372m.g, Carubv10021514m.g, Carubv10019010m.g, Carubv10018897m.g, Carubv10028159m.g, Carubv10019456m.g, Carubv10012028m.g, Carubv10024641m.g, Carubv10011047m.g, Carubv10014707m.g, Carubv10001257m.g, Carubv10007503m.g, Carubv10013238m.g, Carubv10023017m.g, Carubv10012323m.g, Carubv10006365m.g, Carubv10003846m.g, Carubv10014636m.g,
Carubv10027931m.g, Carubv10001724m.g, Carubv10007718m.g, Carubv10021547m.g, Carubv10028098m.g, Carubv10014076m.g, Carubv10009656m.g, Carubv10014540m.g, Carubv10003269m.g, Carubv10016103m.g, Carubv10002883m.g, Carubv10025277m.g, Carubv10008660m.g, Carubv10017064m.g, Carubv10013795m.g, Carubv10019439m.g, Carubv10012702m.g, Carubv10018792m.g, Carubv10016428m.g, Carubv10027695m.g, Carubv10025455m.g, Carubv10002640m.g, Carubv10021298m.g, Carubv10028076m.g, Carubv10008903m.g,
Carubv10007455m.g, Carubv10021944m.g, Carubv10000302m.g, Carubv10023640m.g, Carubv10025270m.g, Carubv10011328m.g, Carubv10021864m.g, Carubv10016313m.g, Carubv10025542m.g, Carubv10025409m.g, Carubv10003495m.g, Carubv10014393m.g, Carubv10002566m.g, Carubv10011639m.g, Carubv10025159m.g, Carubv10019307m.g, Carubv10024199m.g, Carubv10010521m.g, Carubv10007730m.g, Carubv10025492m.g, Carubv10028346m.g, Carubv10015148m.g, Carubv10001725m.g, Carubv10013636m.g, Carubv10028071m.g,
Carubv10019331m.g, Carubv10022437m.g, Carubv10003656m.g, Carubv10019160m.g, Carubv10019151m.g, Carubv10003159m.g, Carubv10008428m.g, Carubv10020509m.g, Carubv10014688m.g, Carubv10011411m.g, Carubv10015482m.g, Carubv10011166m.g, Carubv10010440m.g, Carubv10005282m.g, Carubv10001884m.g, Carubv10014738m.g, Carubv10026445m.g, Carubv10001433m.g

Regulon: Carubv10002548m.g targets
